Organism: Abyssogena phaseoliformis symbiont OG214, genome GCF_016592595.1 (Gammaproteobacteria); 6 of 9 orthologous groups of one pathway present.

- SecA, Preprotein translocase subunit SecA (COG0653): CVPH_RS00085 (WP_201341539.1, 892 aa)
- SecE, Preprotein translocase subunit SecE (COG0690): CVPH_RS06300 (WP_201340879.1, 123 aa)
- SecY, Preprotein translocase subunit SecY (COG0201): CVPH_RS07710 (WP_201341179.1, 432 aa)
- Srp, Signal recognition particle GTPase Srp/Ffh (COG0541): CVPH_RS03980 (WP_201342216.1, 469 aa)
- FtsY, Signal recognition particle GTPase FtsY (COG0552): CVPH_RS06010 (WP_201340827.1, 318 aa)
- YidC, Membrane protein insertase Oxa1/YidC/SpoIIIJ (COG0706): CVPH_RS09420 (WP_201341454.1, 541 aa)
Not found in this genome: SecB (COG1952), SecG (COG1314), Oxa1 (COG1422)

Pathway or system: Sec pathway.
